Cyclopropane Fatty Acid (CFA) Biosynthesis (SMP0329100, PW334791)

Organism: Oxalobacter formigenes OXCC13
Category: Metabolite Pathway / Metabolic
Propagated by homology from SMP0002121

Proteins:
Cyclopropane-fatty-acyl-phospholipid synthase

Genes in the diagram:
OFBG_01193

Compounds and other labels in the diagram:
a [phospholipid] cyclopropane fatty acid; a [phospholipid] olefinic fatty acid; Hydrogen Ion; S-Adenosylhomocysteine; S-Adenosylmethionine

Summary:
Cyclopropane fatty acids (CFA) are synthesized by the modification of an unsaturated bond of acyl chains of phospholipid bilayers by methylenation via cyclopropane fatty acyl phospholipid synthase. CFA phospholipid synthase is a unique enzyme in that it acts on the nonpolar part of the phospholipids. The bond that is modified is about nine to eleven carbon atoms from the glycerol backbone. S-adenosyl-L-methionine donates a methylene group to the cis double bond of the unsaturated fatty acid. CFA synthase acts on phosphatidylethanolamine, phosphatidylglycerol and phosphatidylcholine. Cyclopropane fatty acids in the cytoplasmic membrane protect cells from ethanol, high osmotic pressure and other environmental stressors.